A KEGG organism pathway
Organism: Francisella tularensis subsp. novicida U112 (Prokaryotes > Bacteria > other Gammaproteobacteria > Francisella)
Genes are placed on KEGG's reference pathway by orthology. The organism may not use every step.

## Reaction sequence 1 (genes listed for only part of it)
1. D-Glyceraldehyde 3-phosphate + Pyruvate <=> 1-Deoxy-D-xylulose 5-phosphate. Pyruvate + D-Glyceraldehyde 3-phosphate <=> 1-Deoxy-D-xylulose 5-phosphate + CO2 (R05636, EC 2.2.1.7). Catalysed by 1-deoxy-D-xylulose-5-phosphate synthase: dxs (AW25_1122).
2. 1-Deoxy-D-xylulose 5-phosphate => 2-C-Methyl-D-erythritol 4-phosphate. 2-C-Methyl-D-erythritol 4-phosphate + NADP+ <=> 1-Deoxy-D-xylulose 5-phosphate + NADPH + H+ (R05688, EC 1.1.1.267). Catalysed by 1-deoxy-D-xylulose-5-phosphate reductoisomerase: dxr (AW25_518).
3. 2-C-Methyl-D-erythritol 4-phosphate => 4-(Cytidine 5'-diphospho)-2-C-methyl-D-erythritol. 2-C-Methyl-D-erythritol 4-phosphate + CTP <=> 4-(Cytidine 5'-diphospho)-2-C-methyl-D-erythritol + Diphosphate (R05633, EC 2.7.7.60). Catalysed by 2-C-methyl-D-erythritol 4-phosphate cytidylyltransferase: ispD (AW25_1403).
4. 4-(Cytidine 5'-diphospho)-2-C-methyl-D-erythritol => 2-Phospho-4-(cytidine 5'-diphospho)-2-C-methyl-D-erythritol. 4-(Cytidine 5'-diphospho)-2-C-methyl-D-erythritol + ATP <=> 2-Phospho-4-(cytidine 5'-diphospho)-2-C-methyl-D-erythritol + ADP (R05634, EC 2.7.1.148). Catalysed by 4-diphosphocytidyl-2-C-methyl-D-erythritol kinase: ispE (AW25_54).
5. 2-Phospho-4-(cytidine 5'-diphospho)-2-C-methyl-D-erythritol => 2-C-Methyl-D-erythritol 2,4-cyclodiphosphate. 2-Phospho-4-(cytidine 5'-diphospho)-2-C-methyl-D-erythritol <=> 2-C-Methyl-D-erythritol 2,4-cyclodiphosphate + CMP (R05637, EC 4.6.1.12). Catalysed by 2-C-methyl-D-erythritol 2,4-cyclodiphosphate synthase: ispF (AW25_898).
6. 2-C-Methyl-D-erythritol 2,4-cyclodiphosphate => 1-Hydroxy-2-methyl-2-butenyl 4-diphosphate. 2-C-Methyl-D-erythritol 2,4-cyclodiphosphate + 2 Reduced ferredoxin <=> 1-Hydroxy-2-methyl-2-butenyl 4-diphosphate + H2O + 2 Oxidized ferredoxin (R08689, EC 1.17.7.1). Catalysed by (E)-4-hydroxy-3-methylbut-2-enyl-diphosphate synthase: ispG (AW25_932). Alternatively: 1-Hydroxy-2-methyl-2-butenyl 4-diphosphate + H2O + Oxidized flavodoxin <=> 2-C-Methyl-D-erythritol 2,4-cyclodiphosphate + Reduced flavodoxin (R10859, EC 1.17.7.3). Catalysed by (E)-4-hydroxy-3-methylbut-2-enyl-diphosphate synthase: ispG.
7. 1-Hydroxy-2-methyl-2-butenyl 4-diphosphate => Isopentenyl diphosphate. 1-Hydroxy-2-methyl-2-butenyl 4-diphosphate + 2 Reduced ferredoxin + 2 H+ <=> Isopentenyl diphosphate + 2 Oxidized ferredoxin + H2O (R05884, EC 1.17.7.4). Catalysed by 4-hydroxy-3-methylbut-2-en-1-yl diphosphate reductase: ispH (AW25_1691).
8. Isopentenyl diphosphate <=> Dimethylallyl diphosphate. Reaction R01123. No gene is listed for this step.

## Reaction sequence 2 (genes listed for only part of it)
1. Dimethylallyl diphosphate + Isopentenyl diphosphate => Geranyl diphosphate. Dimethylallyl diphosphate + Isopentenyl diphosphate <=> Diphosphate + Geranyl diphosphate (R01658, EC 2.5.1.1). Catalysed by farnesyl diphosphate synthase: AW25_531.
2. Geranyl diphosphate + Isopentenyl diphosphate => trans,trans-Farnesyl diphosphate. Geranyl diphosphate + Isopentenyl diphosphate <=> Diphosphate + trans,trans-Farnesyl diphosphate (R02003, EC 2.5.1.10). Catalysed by farnesyl diphosphate synthase: AW25_531.
3. trans,trans-Farnesyl diphosphate + Isopentenyl diphosphate => Geranylgeranyl diphosphate. Reaction R02061. No gene is listed for this step.

## Further reactions
- 1-Hydroxy-2-methyl-2-butenyl 4-diphosphate => Dimethylallyl diphosphate. Dimethylallyl diphosphate + 2 Oxidized ferredoxin + H2O <=> 1-Hydroxy-2-methyl-2-butenyl 4-diphosphate + 2 Reduced ferredoxin + 2 H+ (R08210, EC 1.17.7.4). Catalysed by 4-hydroxy-3-methylbut-2-en-1-yl diphosphate reductase: ispH.
- trans,trans-Farnesyl diphosphate => di-trans,poly-cis-Undecaprenyl diphosphate. trans,trans-Farnesyl diphosphate + 8 Isopentenyl diphosphate <=> di-trans,poly-cis-Undecaprenyl diphosphate + 8 Diphosphate (R06447, EC 2.5.1.31). Catalysed by undecaprenyl diphosphate synthase: uppS (AW25_1811).
- trans,trans-Farnesyl diphosphate => all-trans-Octaprenyl diphosphate. trans,trans-Farnesyl diphosphate + 5 Isopentenyl diphosphate <=> all-trans-Octaprenyl diphosphate + 5 Diphosphate (R09248, EC 2.5.1.90). Catalysed by octaprenyl-diphosphate synthase: AW25_1096.

Name of this pathway: Terpenoid backbone biosynthesis - Francisella tularensis subsp. novicida U112
KEGG pathway ftx00900
Class: Metabolism > Metabolism of terpenoids and polyketides
